Metabolic network rhea_CAEEL of Caenorhabditis elegans: one group of reactions.

- methylarsonate reductase: H(+) + methylarsonate + 2 glutathione <=> glutathione disulfide + methylarsonous acid + H2O [generic compartment 1]. Genes: gsto-1 or gsto-2

Group: Oxidoreductases: acting on phosphorus or arsenic in donors (EC 1.20)
